Organism: Brucella pseudogrignonensis. Proteins placed by automatic annotation (unreviewed entries).

Sub-pathway: L-cysteine from L-serine
Step 1 of 2: serine O-acetyltransferase (EC 2.3.1.30). Genes: cysE (CEV34_0298, A0A256GT77)
  L-serine + acetyl-CoA = O-acetyl-L-serine + CoA [RHEA:24560]

Pathway: L-cysteine biosynthesis (amino-acid biosynthesis) in Brucella pseudogrignonensis.
